# Phytohormone action > brassinosteroid > perception and signal transduction > protein kinase (BIN2)

Organism: Miscanthus sinensis
Source: MapMan bin assignment (PLAZA 5.0)

Genes assigned to this bin (6):
- Misin19G155700
- Misin18G161100
- Misin05G027600
- Misin06G014400
- Misin08G103100
- Misin07G103200

Identifier: 11.3.2.3
Parent bin: Phytohormone action > brassinosteroid > perception and signal transduction
